Oxidative phosphorylation in Vibrio algicola

Class: Energy metabolism. Proteins placed by automatic annotation (unreviewed entries).

Member: cytochrome-c oxidase (EC 7.1.1.9). Genes: ccoN (GFB47_05920, A0A5Q0TDS6)
  4 Fe(II)-[cytochrome c] + O2 + 8 H(+)(in) = 4 Fe(III)-[cytochrome c] + 2 H2O + 4 H(+)(out) [RHEA:11436]
Other members. Genes: ccoP (GFB47_12800, A0A5Q0TGM2), ccoP (GFB47_05905, A0A5Q0TJ46)
